Organism: Brucella microti CCM 4915. Proteins placed by automatic annotation (unreviewed entries).

Sub-pathway: xanthine from guanine
Step 1 of 1: guanine deaminase (EC 3.5.4.3). Genes: guaD (BMI_I359, C7LG53)
  guanine + H2O + H(+) = xanthine + NH4(+) [RHEA:14665]

Pathway: guanine degradation (purine metabolism) in Brucella microti CCM 4915.
